Spermidine biosynthesis in Mycobacterium vicinigordonae

Class: Amine and polyamine biosynthesis. Proteins placed by automatic annotation (unreviewed entries).

Sub-pathway: spermidine from putrescine
Step 1 of 1: spermidine synthase (EC 2.5.1.16). Genes: speE (H0P51_27505, A0A7D6E2H7)
  S-adenosyl 3-(methylsulfanyl)propylamine + putrescine = S-methyl-5'-thioadenosine + spermidine + H(+) [RHEA:12721]
